A KEGG organism pathway
Organism: Bartonella henselae Houston-1 (Prokaryotes > Bacteria > Alphaproteobacteria > Bartonella)
The steps and any description are KEGG's general ones. This genome's genes are matched to them by orthology.

[Reaction sequence 1]
Step 1: Acetyl-[acyl-carrier protein] + Malonyl-[acyl-carrier protein] => Acetoacetyl-[acp]. Acetyl-[acyl-carrier protein] + Malonyl-[acyl-carrier protein] <=> Acetoacetyl-[acp] + CO2 + Acyl-carrier protein (R04355, EC 2.3.1.179, 2.3.1.41). Catalysed by 3-oxoacyl-[acyl-carrier-protein] synthase I: fabB (BH01280); 3-oxoacyl-[acyl-carrier-protein] synthase II: fabF1 (BH05370), fabF3 (BH07450), fabF2 (BH07440).
Step 2: Acetoacetyl-[acp] <=> (3R)-3-Hydroxybutanoyl-[acyl-carrier protein]. (3R)-3-Hydroxybutanoyl-[acyl-carrier protein] + NADP+ <=> Acetoacetyl-[acp] + NADPH + H+ (R04533, EC 1.1.1.100). Catalysed by 3-oxoacyl-[acyl-carrier protein] reductase: fabG (BH05350).
Step 3: (3R)-3-Hydroxybutanoyl-[acyl-carrier protein] <=> But-2-enoyl-[acyl-carrier protein]. (3R)-3-Hydroxybutanoyl-[acyl-carrier protein] <=> But-2-enoyl-[acyl-carrier protein] + H2O (R04428, EC 4.2.1.59). Catalysed by 3-hydroxyacyl-[acyl-carrier protein] dehydratase / trans-2-decenoyl-[acyl-carrier protein] isomerase: fabA (BH01290); 3-hydroxyacyl-[acyl-carrier-protein] dehydratase: fabZ (BH06300).
Step 4: But-2-enoyl-[acyl-carrier protein] <=> Butyryl-[acp]. Butyryl-[acp] + NAD+ <=> But-2-enoyl-[acyl-carrier protein] + NADH + H+ (R04429, EC 1.3.1.9). Catalysed by enoyl-[acyl-carrier protein] reductase I: fabI2 (BH04310), fabI1 (BH01270). Alternatively: Butyryl-[acp] + NADP+ <=> But-2-enoyl-[acyl-carrier protein] + NADPH + H+ (R04430, EC 1.3.1.10). Catalysed by enoyl-[acyl-carrier protein] reductase I: fabI2, fabI1.
Step 5: Butyryl-[acp] + Malonyl-[acyl-carrier protein] => 3-Oxohexanoyl-[acp]. Butyryl-[acp] + Malonyl-[acyl-carrier protein] <=> 3-Oxohexanoyl-[acp] + CO2 + Acyl-carrier protein (R04952, EC 2.3.1.179, 2.3.1.41). Catalysed by 3-oxoacyl-[acyl-carrier-protein] synthase I: fabB; 3-oxoacyl-[acyl-carrier-protein] synthase II: fabF1, fabF3, fabF2.
Step 6: 3-Oxohexanoyl-[acp] <=> (3R)-3-Hydroxyhexanoyl-[acyl-carrier protein]. (3R)-3-Hydroxyhexanoyl-[acyl-carrier protein] + NADP+ <=> 3-Oxohexanoyl-[acp] + NADPH + H+ (R04953, EC 1.1.1.100). Catalysed by 3-oxoacyl-[acyl-carrier protein] reductase: fabG.
Step 7: (3R)-3-Hydroxyhexanoyl-[acyl-carrier protein] <=> trans-Hex-2-enoyl-[acp]. (3R)-3-Hydroxyhexanoyl-[acyl-carrier protein] <=> trans-Hex-2-enoyl-[acp] + H2O (R04954, EC 4.2.1.59). Catalysed by 3-hydroxyacyl-[acyl-carrier protein] dehydratase / trans-2-decenoyl-[acyl-carrier protein] isomerase: fabA; 3-hydroxyacyl-[acyl-carrier-protein] dehydratase: fabZ.
Step 8: trans-Hex-2-enoyl-[acp] <=> Hexanoyl-[acp]. Hexanoyl-[acp] + NAD+ <=> trans-Hex-2-enoyl-[acp] + NADH + H+ (R04955, EC 1.3.1.9). Catalysed by enoyl-[acyl-carrier protein] reductase I: fabI2, fabI1. Alternatively: Hexanoyl-[acp] + NADP+ <=> trans-Hex-2-enoyl-[acp] + NADPH + H+ (R04956, EC 1.3.1.10). Catalysed by enoyl-[acyl-carrier protein] reductase I: fabI2, fabI1.
Step 9: Hexanoyl-[acp] + Malonyl-[acyl-carrier protein] => 3-Oxooctanoyl-[acp]. Hexanoyl-[acp] + Malonyl-[acyl-carrier protein] <=> 3-Oxooctanoyl-[acp] + CO2 + Acyl-carrier protein (R04957, EC 2.3.1.179, 2.3.1.41). Catalysed by 3-oxoacyl-[acyl-carrier-protein] synthase I: fabB; 3-oxoacyl-[acyl-carrier-protein] synthase II: fabF1, fabF3, fabF2.
Step 10: 3-Oxooctanoyl-[acp] <=> (3R)-3-Hydroxyoctanoyl-[acyl-carrier protein]. (3R)-3-Hydroxyoctanoyl-[acyl-carrier protein] + NADP+ <=> 3-Oxooctanoyl-[acp] + NADPH + H+ (R04536, EC 1.1.1.100). Catalysed by 3-oxoacyl-[acyl-carrier protein] reductase: fabG.
Step 11: (3R)-3-Hydroxyoctanoyl-[acyl-carrier protein] <=> trans-Oct-2-enoyl-[acp]. (3R)-3-Hydroxyoctanoyl-[acyl-carrier protein] <=> trans-Oct-2-enoyl-[acp] + H2O (R04537, EC 4.2.1.59). Catalysed by 3-hydroxyacyl-[acyl-carrier protein] dehydratase / trans-2-decenoyl-[acyl-carrier protein] isomerase: fabA; 3-hydroxyacyl-[acyl-carrier-protein] dehydratase: fabZ.
Step 12: trans-Oct-2-enoyl-[acp] <=> Octanoyl-[acp]. Octanoyl-[acp] + NAD+ <=> trans-Oct-2-enoyl-[acp] + NADH + H+ (R04958, EC 1.3.1.9). Catalysed by enoyl-[acyl-carrier protein] reductase I: fabI2, fabI1. Alternatively: Octanoyl-[acp] + NADP+ <=> trans-Oct-2-enoyl-[acp] + NADPH + H+ (R04959, EC 1.3.1.10). Catalysed by enoyl-[acyl-carrier protein] reductase I: fabI2, fabI1.
Step 13: Octanoyl-[acp] + Malonyl-[acyl-carrier protein] => 3-Oxodecanoyl-[acp]. Octanoyl-[acp] + Malonyl-[acyl-carrier protein] <=> 3-Oxodecanoyl-[acp] + CO2 + Acyl-carrier protein (R04960, EC 2.3.1.179, 2.3.1.41). Catalysed by 3-oxoacyl-[acyl-carrier-protein] synthase I: fabB; 3-oxoacyl-[acyl-carrier-protein] synthase II: fabF1, fabF3, fabF2.
Step 14: 3-Oxodecanoyl-[acp] <=> (3R)-3-Hydroxydecanoyl-[acyl-carrier protein]. (3R)-3-Hydroxydecanoyl-[acyl-carrier protein] + NADP+ <=> 3-Oxodecanoyl-[acp] + NADPH (R04534, EC 1.1.1.100). Catalysed by 3-oxoacyl-[acyl-carrier protein] reductase: fabG.
Step 15: (3R)-3-Hydroxydecanoyl-[acyl-carrier protein] <=> trans-Dec-2-enoyl-[acp]. (3R)-3-Hydroxydecanoyl-[acyl-carrier protein] <=> trans-Dec-2-enoyl-[acp] + H2O (R04535, EC 4.2.1.59). Catalysed by 3-hydroxyacyl-[acyl-carrier protein] dehydratase / trans-2-decenoyl-[acyl-carrier protein] isomerase: fabA; 3-hydroxyacyl-[acyl-carrier-protein] dehydratase: fabZ.
Step 16: trans-Dec-2-enoyl-[acp] <=> Decanoyl-[acp]. Decanoyl-[acp] + NAD+ <=> trans-Dec-2-enoyl-[acp] + NADH + H+ (R04961, EC 1.3.1.9). Catalysed by enoyl-[acyl-carrier protein] reductase I: fabI2, fabI1. Alternatively: Decanoyl-[acp] + NADP+ <=> trans-Dec-2-enoyl-[acp] + NADPH + H+ (R04962, EC 1.3.1.10). Catalysed by enoyl-[acyl-carrier protein] reductase I: fabI2, fabI1.
Step 17: Decanoyl-[acp] + Malonyl-[acyl-carrier protein] => 3-Oxododecanoyl-[acp]. Decanoyl-[acp] + Malonyl-[acyl-carrier protein] <=> 3-Oxododecanoyl-[acp] + CO2 + Acyl-carrier protein (R04963, EC 2.3.1.179, 2.3.1.41). Catalysed by 3-oxoacyl-[acyl-carrier-protein] synthase I: fabB; 3-oxoacyl-[acyl-carrier-protein] synthase II: fabF1, fabF3, fabF2.
Step 18: 3-Oxododecanoyl-[acp] <=> (3R)-3-Hydroxydodecanoyl-[acyl-carrier protein]. (3R)-3-Hydroxydodecanoyl-[acyl-carrier protein] + NADP+ <=> 3-Oxododecanoyl-[acp] + NADPH + H+ (R04964, EC 1.1.1.100). Catalysed by 3-oxoacyl-[acyl-carrier protein] reductase: fabG.
Step 19: (3R)-3-Hydroxydodecanoyl-[acyl-carrier protein] <=> trans-Dodec-2-enoyl-[acp]. (3R)-3-Hydroxydodecanoyl-[acyl-carrier protein] <=> trans-Dodec-2-enoyl-[acp] + H2O (R04965, EC 4.2.1.59). Catalysed by 3-hydroxyacyl-[acyl-carrier protein] dehydratase / trans-2-decenoyl-[acyl-carrier protein] isomerase: fabA; 3-hydroxyacyl-[acyl-carrier-protein] dehydratase: fabZ.
Step 20: trans-Dodec-2-enoyl-[acp] <=> Dodecanoyl-[acyl-carrier protein]. Dodecanoyl-[acyl-carrier protein] + NAD+ <=> trans-Dodec-2-enoyl-[acp] + NADH + H+ (R04724, EC 1.3.1.9). Catalysed by enoyl-[acyl-carrier protein] reductase I: fabI2, fabI1. Alternatively: Dodecanoyl-[acyl-carrier protein] + NADP+ <=> trans-Dodec-2-enoyl-[acp] + NADPH + H+ (R04725, EC 1.3.1.10). Catalysed by enoyl-[acyl-carrier protein] reductase I: fabI2, fabI1.
Step 21: Dodecanoyl-[acyl-carrier protein] + Malonyl-[acyl-carrier protein] => 3-Oxotetradecanoyl-[acp]. Dodecanoyl-[acyl-carrier protein] + Malonyl-[acyl-carrier protein] <=> 3-Oxotetradecanoyl-[acp] + CO2 + Acyl-carrier protein (R04726, EC 2.3.1.179, 2.3.1.41). Catalysed by 3-oxoacyl-[acyl-carrier-protein] synthase I: fabB; 3-oxoacyl-[acyl-carrier-protein] synthase II: fabF1, fabF3, fabF2.
Step 22: 3-Oxotetradecanoyl-[acp] <=> (3R)-3-Hydroxytetradecanoyl-[acyl-carrier protein]. (3R)-3-Hydroxytetradecanoyl-[acyl-carrier protein] + NADP+ <=> 3-Oxotetradecanoyl-[acp] + NADPH + H+ (R04566, EC 1.1.1.100). Catalysed by 3-oxoacyl-[acyl-carrier protein] reductase: fabG.
Step 23: (3R)-3-Hydroxytetradecanoyl-[acyl-carrier protein] <=> trans-Tetradec-2-enoyl-[acp]. (3R)-3-Hydroxytetradecanoyl-[acyl-carrier protein] <=> trans-Tetradec-2-enoyl-[acp] + H2O (R04568, EC 4.2.1.59). Catalysed by 3-hydroxyacyl-[acyl-carrier protein] dehydratase / trans-2-decenoyl-[acyl-carrier protein] isomerase: fabA; 3-hydroxyacyl-[acyl-carrier-protein] dehydratase: fabZ.
Step 24: trans-Tetradec-2-enoyl-[acp] <=> Tetradecanoyl-[acp]. Tetradecanoyl-[acp] + NAD+ <=> trans-Tetradec-2-enoyl-[acp] + NADH + H+ (R04966, EC 1.3.1.9). Catalysed by enoyl-[acyl-carrier protein] reductase I: fabI2, fabI1. Alternatively: Tetradecanoyl-[acp] + NADP+ <=> trans-Tetradec-2-enoyl-[acp] + NADPH + H+ (R04967, EC 1.3.1.10). Catalysed by enoyl-[acyl-carrier protein] reductase I: fabI2, fabI1.
Step 25: Tetradecanoyl-[acp] + Malonyl-[acyl-carrier protein] => 3-Oxohexadecanoyl-[acp]. Tetradecanoyl-[acp] + Malonyl-[acyl-carrier protein] <=> 3-Oxohexadecanoyl-[acp] + CO2 + Acyl-carrier protein (R04968, EC 2.3.1.179, 2.3.1.41). Catalysed by 3-oxoacyl-[acyl-carrier-protein] synthase I: fabB; 3-oxoacyl-[acyl-carrier-protein] synthase II: fabF1, fabF3, fabF2.
Step 26: 3-Oxohexadecanoyl-[acp] <=> (3R)-3-Hydroxypalmitoyl-[acyl-carrier protein]. (3R)-3-Hydroxypalmitoyl-[acyl-carrier protein] + NADP+ <=> 3-Oxohexadecanoyl-[acp] + NADPH + H+ (R04543, EC 1.1.1.100). Catalysed by 3-oxoacyl-[acyl-carrier protein] reductase: fabG.
Step 27: (3R)-3-Hydroxypalmitoyl-[acyl-carrier protein] <=> trans-Hexadec-2-enoyl-[acp]. (3R)-3-Hydroxypalmitoyl-[acyl-carrier protein] <=> trans-Hexadec-2-enoyl-[acp] + H2O (R04544, EC 4.2.1.59). Catalysed by 3-hydroxyacyl-[acyl-carrier protein] dehydratase / trans-2-decenoyl-[acyl-carrier protein] isomerase: fabA; 3-hydroxyacyl-[acyl-carrier-protein] dehydratase: fabZ.
Step 28: trans-Hexadec-2-enoyl-[acp] <=> Hexadecanoyl-[acp]. Hexadecanoyl-[acp] + NAD+ <=> trans-Hexadec-2-enoyl-[acp] + NADH + H+ (R04969, EC 1.3.1.9). Catalysed by enoyl-[acyl-carrier protein] reductase I: fabI2, fabI1. Alternatively: Hexadecanoyl-[acp] + NADP+ <=> trans-Hexadec-2-enoyl-[acp] + NADPH + H+ (R04970, EC 1.3.1.10). Catalysed by enoyl-[acyl-carrier protein] reductase I: fabI2, fabI1.

[Reaction sequence 2 (genes listed for only part of it)]
Step 1: Acetyl-CoA <=> Malonyl-CoA. ATP + Acetyl-CoA + HCO3- <=> ADP + Orthophosphate + Malonyl-CoA (R00742, EC 6.4.1.2). Catalysed by acetyl-CoA carboxylase, biotin carboxylase subunit: accC (BH08050); acetyl-CoA carboxylase carboxyl transferase subunit alpha: accA (BH16340); acetyl-CoA carboxylase carboxyl transferase subunit beta: accD (BH00340); acetyl-CoA carboxylase biotin carboxyl carrier protein: accB (BH08060).
Step 2: Malonyl-CoA => Malonyl-[acyl-carrier protein]. Malonyl-CoA + Acyl-carrier protein <=> CoA + Malonyl-[acyl-carrier protein] (R01626, EC 2.3.1.39). Catalysed by [acyl-carrier-protein] S-malonyltransferase: fabD (BH05340).
Step 3: From the substrate of step 1: Acetyl-CoA => Acetyl-[acyl-carrier protein]. Reaction R01624. No gene is listed for this step.
Step 4: Acetyl-[acyl-carrier protein] + Malonyl-[acyl-carrier protein] => Acetoacetyl-[acp]. Reaction R04355 (fabB, fabF1, fabF3, fabF2), as in step 1 of reaction sequence 1.
Alternative to steps 3-4: Acetyl-CoA + Malonyl-[acyl-carrier protein] => Acetoacetyl-[acp]. Acetyl-CoA + Malonyl-[acyl-carrier protein] <=> Acetoacetyl-[acp] + CoA + CO2 (R10707, EC 2.3.1.180). Catalysed by 3-oxoacyl-[acyl-carrier-protein] synthase III: fabH (BH07630).

[Further reactions]
Acyl-[acyl-carrier protein] + Malonyl-[acyl-carrier protein] => 3-Oxoacyl-[acyl-carrier protein]. Acyl-[acyl-carrier protein] + Malonyl-[acyl-carrier protein] <=> 3-Oxoacyl-[acyl-carrier protein] + CO2 + Acyl-carrier protein (R02768, EC 2.3.1.179, 2.3.1.41). Catalysed by 3-oxoacyl-[acyl-carrier-protein] synthase I: fabB; 3-oxoacyl-[acyl-carrier-protein] synthase II: fabF1, fabF3, fabF2.
3-Oxoacyl-[acyl-carrier protein] <=> (3R)-3-Hydroxyacyl-[acyl-carrier protein]. (3R)-3-Hydroxyacyl-[acyl-carrier protein] + NADP+ <=> 3-Oxoacyl-[acyl-carrier protein] + NADPH + H+ (R02767, EC 1.1.1.100). Catalysed by 3-oxoacyl-[acyl-carrier protein] reductase: fabG.
(3R)-3-Hydroxyacyl-[acyl-carrier protein] <=> trans-2,3-Dehydroacyl-[acyl-carrier protein]. (3R)-3-Hydroxyacyl-[acyl-carrier protein] <=> trans-2,3-Dehydroacyl-[acyl-carrier protein] + H2O (R10208, EC 4.2.1.59). Catalysed by 3-hydroxyacyl-[acyl-carrier protein] dehydratase / trans-2-decenoyl-[acyl-carrier protein] isomerase: fabA; 3-hydroxyacyl-[acyl-carrier-protein] dehydratase: fabZ.
trans-2,3-Dehydroacyl-[acyl-carrier protein] <=> Acyl-[acyl-carrier protein]. Acyl-[acyl-carrier protein] + NAD+ <=> trans-2,3-Dehydroacyl-[acyl-carrier protein] + NADH + H+ (R01403, EC 1.3.1.9). Catalysed by enoyl-[acyl-carrier protein] reductase I: fabI2, fabI1.
trans-2,3-Dehydroacyl-[acyl-carrier protein] <=> Acyl-[acyl-carrier protein]. Acyl-[acyl-carrier protein] + NADP+ <=> trans-2,3-Dehydroacyl-[acyl-carrier protein] + NADPH + H+ (R01404, EC 1.3.1.10). Catalysed by enoyl-[acyl-carrier protein] reductase I: fabI2, fabI1.
Hexadecanoyl-[acp] + Malonyl-[acyl-carrier protein] => 3-Oxostearoyl-[acp]. Hexadecanoyl-[acp] + Malonyl-[acyl-carrier protein] <=> 3-Oxostearoyl-[acp] + Acyl-carrier protein + CO2 (R07762, EC 2.3.1.179, 2.3.1.41). Catalysed by 3-oxoacyl-[acyl-carrier-protein] synthase I: fabB; 3-oxoacyl-[acyl-carrier-protein] synthase II: fabF1, fabF3, fabF2.
3-Oxostearoyl-[acp] <=> (3R)-3-Hydroxyoctadecanoyl-[acyl-carrier protein]. 3-Oxostearoyl-[acp] + NADPH + H+ <=> (3R)-3-Hydroxyoctadecanoyl-[acyl-carrier protein] + NADP+ (R07763, EC 1.1.1.100). Catalysed by 3-oxoacyl-[acyl-carrier protein] reductase: fabG.
(3R)-3-Hydroxyoctadecanoyl-[acyl-carrier protein] <=> (2E)-Octadecenoyl-[acp]. (3R)-3-Hydroxyoctadecanoyl-[acyl-carrier protein] <=> (2E)-Octadecenoyl-[acp] + H2O (R07764, EC 2.3.1.-, 4.2.1.-). Catalysed by 3-hydroxyacyl-[acyl-carrier-protein] dehydratase: fabZ.
(2E)-Octadecenoyl-[acp] <=> Octadecanoyl-[acyl-carrier protein]. (2E)-Octadecenoyl-[acp] + NADH + H+ <=> Octadecanoyl-[acyl-carrier protein] + NAD+ (R07765, EC 1.3.1.9). Catalysed by enoyl-[acyl-carrier protein] reductase I: fabI2, fabI1.
trans-Dec-2-enoyl-[acp] <=> cis-Dec-3-enoyl-[acp] (R07639, EC 5.3.3.14). Catalysed by 3-hydroxyacyl-[acyl-carrier protein] dehydratase / trans-2-decenoyl-[acyl-carrier protein] isomerase: fabA.

[Other genes on the map]
acpP1 (BH05360): Acyl carrier protein [K02078]

The pathway described above: Fatty acid biosynthesis - Bartonella henselae Houston-1
KEGG pathway bhe00061
Class: Metabolism > Lipid metabolism

[Modules complete in this genome]
Fatty acid biosynthesis, initiation (M00082)
Fatty acid biosynthesis, elongation (M00083)
